Ascorbate and aldarate metabolism in unclassified Opitutae (metagenomic species pangenome msp_0672)
Subsystem of Gut microbiome atlas model msp_0672, a genome-scale metabolic model of unclassified Opitutae (metagenomic species pangenome msp_0672). It holds 5 reactions.
The model file names no subsystems; reactions are grouped by the subsystem or pathway that their identifiers have in BiGG, VMH, KEGG or MetaCyc, so a group may be only a fragment of its pathway.

1. D-Glucarate hydro-lyase (rxn01989), EC 4.2.1.40
   D-Glucarate → H2O + 5-Dehydro-4-deoxy-D-glucarate  (cytosol)

2. L-Gulono-1,4-lactone lactonohydrolase (rxn02100), EC 3.1.1.17, 3.1.1.25
   H2O + L-Gulonolactone → H+ + Gulonate  (cytosol)

3. L-Dehydroascorbate lactonohydrolase (rxn03275), EC 3.1.1.17
   H2O + Dehydroascorbate → H+ + 2,3-Dioxo-L-gulonate  (cytosol)

4. rxn07489, EC 3.1.3.-
   H2O + L-Galactose 1-phosphate → Phosphate + H+ + L-Galactose  (cytosol)

5. D-glucarate hydro-lyase (rxn07845), EC 4.2.1.40
   D-Glucarate → H2O + 2-Dehydro-3-deoxy-D-glucarate  (cytosol)